Fatty acids biosynthesis in Actibacterium EMB200-NS6

Genome GCF_001305615.1 (Alphaproteobacteria); 14 of 15 orthologous groups present.

- AccA, Acetyl-CoA carboxylase alpha subunit (COG0825; EC 6.4.1.2): TQ29_RS15145 (WP_054539837.1, 319 aa)
- AccB, Biotin carboxyl carrier protein (COG0511): TQ29_RS13085 (WP_054539519.1, 159 aa)
- AccD, Acetyl-CoA carboxylase beta subunit (COG0777; EC 6.4.1.2): TQ29_RS01415 (WP_037206839.1, 316 aa)
- FabD, Malonyl CoA-acyl carrier protein transacylase (COG0331; EC 2.3.1.39): TQ29_RS08065 (WP_054538733.1, 314 aa)
- FabH, 3-oxoacyl-[acyl-carrier-protein] synthase III (COG0332; EC 2.3.1.41;EC 2.3.1.180): TQ29_RS07675 (WP_037205603.1, 323 aa)
- FabG, 3-oxoacyl-[acyl-carrier-protein] reductase (COG1028; EC 1.1.1.100): TQ29_RS00565 (WP_054537598.1, 252 aa), TQ29_RS03195 (WP_054537984.1, 250 aa), TQ29_RS03200 (WP_054537985.1, 251 aa), TQ29_RS04260 (WP_054538147.1, 239 aa), TQ29_RS05545 (WP_235974423.1, 221 aa), TQ29_RS05630 (WP_054538360.1, 251 aa), TQ29_RS08070 (WP_054538734.1, 245 aa), TQ29_RS08810 (WP_054538844.1, 257 aa), TQ29_RS14820 (WP_054539785.1, 269 aa), TQ29_RS15210 (WP_054539849.1, 240 aa), TQ29_RS15415 (WP_054539878.1, 261 aa), TQ29_RS15610 (WP_255353447.1, 282 aa), TQ29_RS15625 (WP_054539912.1, 257 aa), TQ29_RS15725 (WP_054539931.1, 245 aa), TQ29_RS15730 (WP_162231833.1, 255 aa), TQ29_RS15775 (WP_054539941.1, 242 aa), TQ29_RS16170 (WP_054540008.1, 266 aa), TQ29_RS16470 (WP_054540064.1, 258 aa), TQ29_RS17455 (WP_054540208.1, 273 aa), TQ29_RS17530 (WP_207642723.1, 259 aa), TQ29_RS17575 (WP_054540226.1, 262 aa), TQ29_RS17590 (WP_054540229.1, 259 aa), TQ29_RS17635 (WP_054540237.1, 255 aa), TQ29_RS17650 (WP_054540238.1, 258 aa), TQ29_RS18755 (WP_054540643.1, 256 aa), TQ29_RS18820 (WP_054540656.1, 309 aa), TQ29_RS18895 (WP_054540670.1, 251 aa), TQ29_RS19160 (WP_038068063.1, 277 aa), TQ29_RS19280 (WP_054540722.1, 284 aa)
- FabA, 3-hydroxymyristoyl/3-hydroxydecanoyl-[acyl carrier protein] dehydratase (COG0764; EC 4.2.1.59): TQ29_RS03660 (WP_054538063.1, 170 aa), TQ29_RS08560 (WP_037205464.1, 152 aa)
- FabI, Enoyl-[acyl-carrier-protein] reductase (COG0623; EC 1.3.1.9): TQ29_RS03650 (WP_054538061.1, 262 aa), TQ29_RS04435 (WP_054538180.1, 254 aa), TQ29_RS10535 (WP_054539120.1, 276 aa)
- FabB, 3-oxoacyl-[acyl-carrier-protein] synthase (COG0304; EC 2.3.1.41): TQ29_RS03655 (WP_054538062.1, 409 aa), TQ29_RS08080 (WP_054538735.1, 418 aa), TQ29_RS08415 (WP_037205417.1, 402 aa)
- PaaJ, Acetyl-CoA acetyltransferase (COG0183; EC 2.3.1.9): TQ29_RS04365 (WP_054538167.1, 403 aa), TQ29_RS05750 (WP_054538382.1, 377 aa), TQ29_RS09235 (WP_054538908.1, 426 aa), TQ29_RS15205 (WP_054539848.1, 391 aa), TQ29_RS17535 (WP_054540220.1, 391 aa), TQ29_RS17680 (WP_054540244.1, 402 aa), TQ29_RS18085 (WP_054540560.1, 373 aa), TQ29_RS18845 (WP_054540661.1, 383 aa)
- FadB, 3-hydroxyacyl-CoA dehydrogenase (COG1250; EC 1.1.1.35): TQ29_RS01790 (WP_054537790.1, 291 aa), TQ29_RS04355 (WP_054538165.1, 734 aa), TQ29_RS12945 (WP_054539503.1, 619 aa), TQ29_RS17675 (WP_054540243.1, 713 aa), TQ29_RS18090 (WP_054540561.1, 765 aa)
- CaiD, Enoyl-CoA hydratase/carnithine racemase (COG1024; EC 4.2.1.17;EC 4.2.1.149): TQ29_RS00990 (WP_054537670.1, 258 aa), TQ29_RS04355 (WP_054538165.1, 734 aa), TQ29_RS09430 (WP_054538942.1, 263 aa), TQ29_RS10670 (WP_054539140.1, 258 aa), TQ29_RS12945 (WP_054539503.1, 619 aa), TQ29_RS16990 (WP_054540136.1, 207 aa), TQ29_RS17540 (WP_054540221.1, 257 aa), TQ29_RS17550 (WP_054540222.1, 350 aa), TQ29_RS17675 (WP_054540243.1, 713 aa), TQ29_RS18090 (WP_054540561.1, 765 aa), TQ29_RS18785 (WP_054540649.1, 264 aa)
- CaiA, Acyl-CoA dehydrogenase (COG1960; EC 1.3.99.-): TQ29_RS01740 (WP_054537785.1, 563 aa), TQ29_RS04380 (WP_054538170.1, 592 aa), TQ29_RS05705 (WP_054538373.1, 384 aa), TQ29_RS13530 (WP_054539590.1, 404 aa), TQ29_RS15290 (WP_054539860.1, 571 aa), TQ29_RS17525 (WP_054540219.1, 408 aa), TQ29_RS17555 (WP_207642743.1, 380 aa), TQ29_RS17630 (WP_054540236.1, 391 aa), TQ29_RS17655 (WP_054540239.1, 387 aa), TQ29_RS17670 (WP_054540242.1, 385 aa), TQ29_RS18095 (WP_054540562.1, 587 aa), TQ29_RS18790 (WP_054540650.1, 378 aa), TQ29_RS18795 (WP_162231845.1, 334 aa), TQ29_RS18825 (WP_054540657.1, 391 aa), TQ29_RS18830 (WP_054540658.1, 352 aa), TQ29_RS18860 (WP_054540664.1, 396 aa), TQ29_RS18915 (WP_054540674.1, 386 aa)
- AcpP, Acyl carrier protein (COG0236): TQ29_RS08075 (WP_037205293.1, 77 aa), TQ29_RS08410 (WP_037205416.1, 88 aa)
Not found in this genome: AccC (COG0439)
